Cell wall organisation > cell wall proteins > hydroxyproline-rich glycoprotein activities > arabinogalactan-protein activities > arabinogalactan protein glycosylation > hydroxyproline O-galactosyltransferase (GALT)
Solanum lycopersicum, MapMan bin assignment (MapMan store resource 539)

Identifier: 21.4.1.1.5.1
Parent bin: Cell wall organisation > cell wall proteins > hydroxyproline-rich glycoprotein activities > arabinogalactan-protein activities > arabinogalactan protein glycosylation

Genes assigned to this bin (5):
- LOC101247727 (hydroxyproline O-galactosyltransferase GALT6)
- LOC101250361 (hydroxyproline O-galactosyltransferase GALT2)
- LOC101264614 (hydroxyproline O-galactosyltransferase GALT6)
- LOC101267025 (hydroxyproline O-galactosyltransferase GALT3)
- Solyc05g006680
